Triacylglycerol biosynthesis in Nocardia puris

Class: Glycerolipid metabolism. Proteins placed by automatic annotation (unreviewed entries).

Member: diacylglycerol O-acyltransferase (EC 2.3.1.20). Genes: DFR74_12326 (A0A366CYV8), DFR74_10954 (A0A366DE10), DFR74_104259 (A0A366DNB4), DFR74_103137 (A0A366DT96), DFR74_10231 (A0A366DUM7), DFR74_1011075 (A0A366E3V5)
  an acyl-CoA + a 1,2-diacyl-sn-glycerol = a triacyl-sn-glycerol + CoA [RHEA:10868]
